Asparagine biosynthesis in Rummeliibacillus stabekisii PP9

Genome GCF_001617605.1 (Bacilli); 1 of 2 orthologous groups present.

- AsnB, Asparagine synthetase B (glutamine-hydrolyzing) (COG0367; EC 6.3.5.4): ATY39_RS11210 (WP_066789777.1, 608 aa)
Not found in this genome: AsnA (COG2502)
